A KEGG organism pathway
Organism: Pseudodesulfovibrio aespoeensis (Prokaryotes > Bacteria > Thermodesulfobacteriota > Pseudodesulfovibrio)
Derived from the reference map by orthology, which does not show that the pathway is active here.

[Reaction sequence 1]
1) UDP-glucose => UDP-glucuronate. UDP-glucose + H2O + 2 NAD+ <=> UDP-glucuronate + 2 NADH + 2 H+ (R00286, EC 1.1.1.22). Catalysed by UDPglucose 6-dehydrogenase: Daes_1737.
2) UDP-glucuronate <=> UDP-D-galacturonate (R01385, EC 5.1.3.6). Catalysed by UDP-glucuronate 4-epimerase: Daes_3345.

The pathway described above: Ascorbate and aldarate metabolism - Pseudodesulfovibrio aespoeensis
KEGG pathway das00053
Class: Metabolism > Carbohydrate metabolism

[Modules complete in this genome]
  UDP-GlcA/GalA biosynthesis, UDP-Glc => UDP-GlcA => UDP-GalA (M00999)
